Osmoregulated periplasmic glucan (OPG) biosynthesis in Kineobactrum salinum

Class: Glycan metabolism. Proteins placed by automatic annotation (unreviewed entries).

Other members. Genes: G3T16_16260 (A0A6C0U6Y9)
